Organism: Aurantiacibacter luteus. Proteins placed by automatic annotation (unreviewed entries).

Sub-pathway: protein N(6)-(lipoyl)lysine from octanoyl-[acyl-carrier-protein]
Step 1 of 2: lipoyl(octanoyl) transferase (EC 2.3.1.181). Genes: lipB (AAW00_12950, A0A0G9MP49)
  octanoyl-[ACP] + L-lysyl-[protein] = N(6)-octanoyl-L-lysyl-[protein] + holo-[ACP] + H(+) [RHEA:17665]
Step 2 of 2: lipoyl synthase (EC 2.8.1.8). Genes: lipA (AAW00_03900, A0A0G9MXX8)
  [[Fe-S] cluster scaffold protein carrying a second [4Fe-4S](2+) cluster] + N(6)-octanoyl-L-lysyl-[protein] + 2 oxidized [2Fe-2S]-[ferredoxin] + 2 S-adenosyl-L-methionine + 4 H(+) = [[Fe-S] cluster scaffold protein] + N(6)-[(R)-dihydrolipoyl]-L-lysyl-[protein] + 4 Fe(3+) + 2 hydrogen sulfide + 2 5'-deoxyadenosine + 2 L-methionine + 2 reduced [2Fe-2S]-[ferredoxin] [RHEA:16585]

Pathway: protein lipoylation via endogenous pathway (protein modification) in Aurantiacibacter luteus.
